Pathway: Carbon fixation pathways in prokaryotes - Blastococcus sp. PRF04-17
KEGG pathway blap00720
Organism: Blastococcus sp. PRF04-17 (Prokaryotes > Bacteria > Actinomycetota > Blastococcus)
The steps and any description are KEGG's general ones. This genome's genes are matched to them by orthology.
Class: Metabolism > Energy metabolism

Carbon fixation is an important pathway for autotrophs living in various environments. Plants and cyanobacteria fix CO2 as organic compounds using solar energy mainly by the reductive pentose phosphate cycle (also called Calvin cycle, Calvin-Benson cycle, or Calvin-Benson-Bassham cycle). There are, at least, five additional carbon fixation pathways known to exist in autotrophic bacteria and archaea, which differ in reducing compounds, energy source, and oxygen sensitivity of enzymes. (i) The reductive citric acid cycle (Arnon-Buchanan cycle) is found in microaerophiles and anaerobes, such as green sulfur bacteria. In one complete turn of this cycle, four molecules of CO2 are fixed by the enzymes that are sensitive to oxygen, resulting in the production of one molecule of oxaloacetate, which is itself an intermediate of the cycle. (ii) The reductive acetyl-CoA pathway (Wood-Ljungdahl pathway) is found in strictly anaerobic bacteria and archaea (Proteobacteria, Planctomycetes, Spirochaetes, and Euryarchaeota), some of which are methane-forming. A bifunctional enzyme, carbon monoxide dehydrogenase/acetyl-CoA synthase, catalyzes the reactions from CO2 to CO and from CO2 to a methyl group, and then to generate acetyl-CoA. (iii) The 3-hydroxypropionate bicycle is found in some green non-sulphur bacteria of the family Chloroflexaceae. In one complete turn of this bicycle, three molecules of bicarbonate are converted into one molecule of pyruvate. In addition, this bicycle provides the secondary benefit of useful intermediates for biosynthesis: acetyl-CoA, glyoxylate, and succinyl-CoA. (iv) The hydroxypropionate-hydroxybutyrate cycle is found in aerobic Crenarchaeota, Acidianus, Metallosphaera, and Sulfolobales. Some of the intermediates and the carboxylation reactions are the same as in the 3-hydroxypropionate bicycle. One complete turn of this cycle generates two molecules of acetyl-CoA, one of which is reutilized in the the cycle and the other is removed for cell material biosynthesis. (v) The dicarboxylate-hydroxybutyrate cycle was named after its intermediates: succinate (a kind of dicarboxylate) and hydroxybutyrate. This cycle has been found only in Ignicoccus hospitals, a strictly anaerobic hyperthermophilic archaea. Recent genome study suggests that this cycle may exist in Desulfurococcales (to which Ignicoccus belongs) and Thermoproteales (a taxon close to the origin of archaea). The first half of the cycle, from acetyl-CoA to succinate-CoA, corresponds to the reductive citric acid cycle and the latter half of the cycle, from succinate-CoA to two molecules of acetyl-CoA, corresponds to the hydroxypropionate-hydroxybutyrate cycle.

Reductive citrate cycle (Arnon-Buchanan cycle) (module M00173, partly present):
1. Acetyl-CoA => Pyruvate. 2 Reduced ferredoxin + Acetyl-CoA + CO2 + 2 H+ <=> 2 Oxidized ferredoxin + Pyruvate + CoA (R01196, EC 1.2.7.11). Catalysed by 2-oxoglutarate/2-oxoacid ferredoxin oxidoreductase subunit alpha: MVA48_00035, MVA48_18870; 2-oxoglutarate/2-oxoacid ferredoxin oxidoreductase subunit beta: MVA48_00040, MVA48_18865.
2. Pyruvate => Phosphoenolpyruvate. ATP + Pyruvate + H2O <=> AMP + Phosphoenolpyruvate + Orthophosphate (R00199, EC 2.7.9.2). Catalysed by pyruvate, water dikinase: MVA48_02905, MVA48_02915. Alternatively: ATP + Pyruvate + Orthophosphate <=> AMP + Phosphoenolpyruvate + Diphosphate (R00206, EC 2.7.9.1). Catalysed by pyruvate, orthophosphate dikinase: ppdK (MVA48_07900).
3. Phosphoenolpyruvate => Oxaloacetate. Orthophosphate + Oxaloacetate <=> H2O + Phosphoenolpyruvate + CO2 (R00345, EC 4.1.1.31). Catalysed by phosphoenolpyruvate carboxylase: ppc (MVA48_12295).
4. Oxaloacetate => (S)-Malate. (S)-Malate + NAD+ <=> Oxaloacetate + NADH + H+ (R00342, EC 1.1.1.37). Catalysed by malate dehydrogenase: mdh (MVA48_19580).
5. (S)-Malate <=> Fumarate. (S)-Malate <=> Fumarate + H2O (R01082, EC 4.2.1.2). Catalysed by fumarate hydratase, class II: MVA48_11475.
6. Fumarate <=> Succinate. Quinone + Succinate <=> Hydroquinone + Fumarate (R02164, EC 1.3.5.1). Catalysed by succinate dehydrogenase flavoprotein subunit: MVA48_11225, MVA48_11300; succinate dehydrogenase iron-sulfur subunit: MVA48_11230, MVA48_11305; succinate dehydrogenase cytochrome b subunit: MVA48_11220.
7. Succinate => Succinyl-CoA. ATP + Succinate + CoA <=> ADP + Orthophosphate + Succinyl-CoA (R00405, EC 6.2.1.5). Catalysed by succinyl-CoA synthetase alpha subunit: sucD (MVA48_19535); succinyl-CoA synthetase beta subunit: sucC (MVA48_19530).
8. Succinyl-CoA => 2-Oxoglutarate. 2 Reduced ferredoxin + Succinyl-CoA + CO2 + 2 H+ <=> 2 Oxidized ferredoxin + 2-Oxoglutarate + CoA (R01197, EC 1.2.7.11, 1.2.7.3). Catalysed by 2-oxoglutarate/2-oxoacid ferredoxin oxidoreductase subunit alpha: MVA48_00035, MVA48_18870; 2-oxoglutarate/2-oxoacid ferredoxin oxidoreductase subunit beta: MVA48_00040, MVA48_18865.
9. 2-Oxoglutarate => Isocitrate. Isocitrate + NADP+ <=> 2-Oxoglutarate + CO2 + NADPH + H+ (R00267, EC 1.1.1.42). Catalysed by isocitrate dehydrogenase: MVA48_13095, MVA48_19585.
10. Isocitrate => cis-Aconitate. Isocitrate <=> cis-Aconitate + H2O (R01900, EC 4.2.1.3). Catalysed by aconitate hydratase A / 2-methylisocitrate dehydratase: MVA48_01775.
11. cis-Aconitate => Citrate. Citrate <=> cis-Aconitate + H2O (R01325, EC 4.2.1.3). Catalysed by aconitate hydratase A / 2-methylisocitrate dehydratase: MVA48_01775.
12. Citrate => (3S)-Citryl-CoA. Reaction R01322. No gene is listed for this step.
13. (3S)-Citryl-CoA => Oxaloacetate + Acetyl-CoA. Reaction R00354. No gene is listed for this step.

Further reactions:
- (S)-Methylmalonyl-CoA => (R)-Methylmalonyl-CoA. (R)-Methylmalonyl-CoA <=> (S)-Methylmalonyl-CoA (R02765, EC 5.1.99.1). Catalysed by methylmalonyl-CoA/ethylmalonyl-CoA epimerase: mce (MVA48_21170).
- (R)-Methylmalonyl-CoA <=> Succinyl-CoA (R00833, EC 5.4.99.2). Catalysed by methylmalonyl-CoA mutase: MVA48_19820, scpA (MVA48_19825).
- Acetoacetyl-CoA => Acetyl-CoA. 2 Acetyl-CoA <=> CoA + Acetoacetyl-CoA (R00238, EC 2.3.1.9). Catalysed by acetyl-CoA C-acetyltransferase: MVA48_00080, MVA48_09160, MVA48_09935, MVA48_11870, MVA48_14985, MVA48_21175, MVA48_22895.
- 10-Formyltetrahydrofolate => 5,10-Methenyltetrahydrofolate. 5,10-Methenyltetrahydrofolate + H2O <=> 10-Formyltetrahydrofolate + H+ (R01655, EC 3.5.4.9). Catalysed by methylenetetrahydrofolate dehydrogenase (NADP+) / methenyltetrahydrofolate cyclohydrolase: MVA48_19570; methenyltetrahydrofolate cyclohydrolase: MVA48_04125.
- 5,10-Methenyltetrahydrofolate => 5,10-Methylenetetrahydrofolate. 5,10-Methylenetetrahydrofolate + NADP+ <=> 5,10-Methenyltetrahydrofolate + NADPH (R01220, EC 1.5.1.5). Catalysed by methylenetetrahydrofolate dehydrogenase (NADP+) / methenyltetrahydrofolate cyclohydrolase: MVA48_19570.
- 5,10-Methylenetetrahydrofolate => 5-Methyltetrahydrofolate. 5-Methyltetrahydrofolate + NAD+ <=> 5,10-Methylenetetrahydrofolate + NADH + H+ (R07168, EC 1.5.1.54). Catalysed by methylenetetrahydrofolate reductase (NADH): metF (MVA48_06255).
- Acetyl phosphate <=> Acetate. ATP + Acetate <=> ADP + Acetyl phosphate (R00315, EC 2.7.2.1). Catalysed by acetate kinase: MVA48_02040, MVA48_12935.
- Acetate => Acetyl-CoA. ATP + Acetate + CoA <=> AMP + Diphosphate + Acetyl-CoA (R00235, EC 6.2.1.1). Catalysed by acetyl-CoA synthetase: acs (MVA48_13700).
